Organism: Davidia involucrata
Source: MapMan bin assignment (PLAZA 5.0)

Genes assigned to this bin (5):
Dinv10958, Dinv17561, Dinv19712, Dinv30806, Dinv40340

MapMan bin: Lipid metabolism > lipid droplet-associated activities > associated factor (LDAP)
Identifier: 5.9.5
Parent bin: Lipid metabolism > lipid droplet-associated activities
